pelargonidin conjugates biosynthesis

Organism: Mimulus guttatus
Source: MguttatusCyc enzyme list, placed on PMN pathways by enzyme name (computationally predicted pathway/genome database)

Identifier: PWY-5139
Pathway class: Anthocyanin Biosynthesis
Part of: superpathway of anthocyanin biosynthesis (from pelargonidin 3-O-glucoside)
Linked pathways: pelargonidin-3,5-di-O-β-D-glucoside -> salvianin biosynthesis
Expected taxonomic range: Magnoliopsida
Expected taxonomic range: Magnoliopsida
References: PMID 10066805, 10845463, 12481098, 11905966, 751641, 680134

Summary (from the reference record of this pathway):
General background: Anthocyanins are produced in two distinguished sets of reactions, the first one (early-stage) leading to the first stable anthocyanidin, i.e. anthocyanidin-3-O-glucosides (anthocyanin biosynthesis) and the second one (late-stage) comprising further modification of those compounds such as glycosylation, acylation and methylation (this pathway). These late-stage reactions are concerned with fine adjustment for a variety of floral color which is diverse and less understood than the steps involved in the early-stage reactions [PMID 10066805] [PMID 10845463]. The decoration of pelargonidin (this pathway) is typical for a variety of plants such as Perilla frutescens, Verbena hybrida, Silene dioica [PMID 10066805] and Dahlia variabilis [PMID 12481098]. Many of the above mentioned plants are characterized by anthocyanins that are intermediately 5-O-glucosylated. About the pathway: All the modifications of the anthocyanidin-3-O-glucosides contribute to the stability of the anthocyanins and/or the refinement of the colors which appear in flowers and fruits. The 5-O-glucosylation of anthocyanidin-3-O-glucosides, catalyzed by the anthocyanin 5-O-glucosyltransferase (5-GT) does not significantly change the color of anthocyanins but is important for further modification of anthocyanin molecules [PMID 11905966] [PMID 10066805]. It has been discussed that these modifications increase the stability and color variation towards purple hues by inter- and intramolecular stacking of the anthocyanins with polyphenols. A significant contribution to intensification of color and color shift towards blue is accomplished by aromatic acylation with hydroxycinnamic acids of the anthocyanin molecules due to a bathochromic shift. The enzyme catalyzing this step, anthocyanin 3-O-glucoside-6"-O-acyltransferase has been characterized in Perilla frutescens [PMID 10845463]. The exact metabolic succession of aromatic acylation (C-ring 3-position, A-ring 5-position) of the anthocyanin glucosides (mono-, diglucoside) is not known and may depend on the species involved (compare salvianin biosynthesis and gentiodelphin biosynthesis). The other type of acylation that commonly contributes to furnish anthocyanins and many other secondary metabolites, i.e. aliphatic acylation, such as malonylation is thought to enhance pigment solubility in water, protect the anthocyanins from enzymatic degradation and facilitates the uptake of anthocyanins into vacuoles. The malonylation of anthocyanins, for instance catalyzed by the anthocyanidin 3-O-glucoside-6"-O-malonyltransferase [PMID 12481098] generally occurs under strict regiocontrol during the late stage of their biosynthesis. Other modifications of the anthocyanins involve further glycosylations catalyzed by anthocyanidin 3-O-glucoside-6"-O-rhamnosyltransferase and anthocyanidin 3-O-rutinoside-5-O-glucosyltransferase [PMID 751641]. Rhamnosylation appears to be a frequent step altering the structure of compounds and the nucleoside has been shown to be produced in plants, e.g. in red campion [PMID 680134].

Steps:
1. UDP-β-L-rhamnose + pelargonidin-3-O-β-D-glucoside => pelargonidin-3-O-rutinoside + UDP + H+ (EC 2.4.1.-; RXN-7830)
   no enzyme is linked to this step in the database
2. UDP-α-D-glucose + pelargonidin-3-O-rutinoside => pelargonidin-3-O-rutinoside-5-O-β-D-glucoside + UDP + H+ (EC 2.4.1.116; RXN-7832)
   no enzyme is linked to this step in the database
3. pelargonidin-3-O-β-D-glucoside + UDP-α-D-glucose => pelargonidin-3,5-di-O-β-D-glucoside + UDP (EC 2.4.1; RXN-7828)
   no enzyme is linked to this step in the database
4. pelargonidin-3-O-β-D-glucoside + malonyl-CoA => pelargonidin-3-O-(6-O-malonyl-β-D-glucoside) + coenzyme A (EC 2.3.1.171; RXN-7834)
   no enzyme is linked to this step in the database
5. pelargonidin-3-O-β-D-glucoside + (E)-caffeoyl-CoA => pelargonidin 3-O-β-D-caffeoylglucoside + pelargonidin 3-O-β-D-caffeoylglucoside + coenzyme A (EC 2.3.1; RXN-7997)
   enzyme: pelargonidin 3-O-glucoside 6''-O-caffeoyltransferase, encoded by Migut.D01941, Migut.B01650
6. (E)-4-coumaroyl-CoA + pelargonidin-3-O-β-D-glucoside => pelargonidin 3-O-β-D-p-coumaroylglucoside + coenzyme A (EC 2.3.1.-; RXN-7998)
   enzyme: pelargonidin 3-O-glucoside 6''-O-p-coumaroyltransferase, encoded by Migut.D01941, Migut.B01650
   enzyme: anthocyanidin 3-O-glucoside 6''-O-acyltransferase, encoded by Migut.D01233

Genes (3): Migut.D01941, Migut.B01650, Migut.D01233
